Citrate cycle (TCA cycle) - Methanococcus mangrovi CF
KEGG pathway mmvi00020
Organism: Methanococcus mangrovi CF
Derived from the reference map by orthology, which does not show that the pathway is active here.
Only part of this genome's gene assignments is listed here.
Class: Metabolism > Carbohydrate metabolism

[Reactions]
Succinyl-CoA <=> Succinate. ATP + Succinate + CoA <=> ADP + Orthophosphate + Succinyl-CoA (R00405, EC 6.2.1.5). Catalysed by succinyl-CoA synthetase alpha subunit: sucD (ACS5L2_04445); succinyl-CoA synthetase beta subunit: sucC (ACS5L2_05215).
Pyruvate <=> Acetyl-CoA. 2 Reduced ferredoxin + Acetyl-CoA + CO2 + 2 H+ <=> 2 Oxidized ferredoxin + Pyruvate + CoA (R01196, EC 1.2.7.1). Catalysed by pyruvate ferredoxin oxidoreductase alpha subunit: porA (ACS5L2_07230).
